L-serine biosynthesis in Lachnellula occidentalis

Class: Amino-acid biosynthesis. Proteins placed by automatic annotation (unreviewed entries).

Sub-pathway: L-serine from 3-phospho-D-glycerate
Step 1 of 3: phosphoglycerate dehydrogenase (EC 1.1.1.95). Genes: PGDH2 (LOCC1_G004957, A0A8H8RRF3)
  (2R)-3-phosphoglycerate + NAD(+) = 3-phosphooxypyruvate + NADH + H(+) [RHEA:12641]
Step 2 of 3: phosphoserine transaminase (EC 2.6.1.52). Genes: SER1 (LOCC1_G003321, A0A8H8S4R7)
  O-phospho-L-serine + 2-oxoglutarate = 3-phosphooxypyruvate + L-glutamate [RHEA:14329]
  4-(phosphooxy)-L-threonine + 2-oxoglutarate = (R)-3-hydroxy-2-oxo-4-phosphooxybutanoate + L-glutamate [RHEA:16573]

Not placed at a step:
Other members. Genes: SER2 (LOCC1_G008739, A0A8H8RF76)
